Organism: Erigeron canadensis
Source: MapMan bin assignment (PLAZA 5.0)

Genes assigned to this bin (5):
ECA240G0946, ECA234G4567, ECA233G6073, ECA234G3315, ECA234G0450

MapMan bin: Redox homeostasis > thiol-based redox regulation > peroxiredoxin activities > type-2 peroxiredoxin (PrxII)
Identifier: 10.4.2.4
Parent bin: Redox homeostasis > thiol-based redox regulation > peroxiredoxin activities
